# Carbapenem biosynthesis - Kwoniella europaea
KEGG pathway ker00332
Organism: Kwoniella europaea (Eukaryotes > Fungi > Basidiomycetes > Tremellomycetes)
Genes are placed on KEGG's reference pathway by orthology. The organism may not use every step.
Class: Metabolism > Biosynthesis of other secondary metabolites

Carbapenems are broad-spectrum beta-lactam antibiotics, which are often considered as the antibiotics of last resort. A naturally occurring carbapenem, thienamycin, was first discovered in Streptomyces cattleya. This diagram shows how a simple carbapenem, carbapenem-3-carboxylate, is synthesized from malonyl-CoA and pyrroline-5-carboxylate. For structurally complex carbapenems, such as thienamycin, olivanic acid, epi-thienamycin and carbapenems of the OA-6129 group, uncertainty remains about the mechanism and timing for the inversion of the C-5 carbapenam bridgehead, the desaturation of the C-2/C-3 bond and the attachment of the C-2 and C-6 side chains.

Reactions:
- L-Glutamate => L-Glutamyl 5-phosphate. ATP + L-Glutamate <=> ADP + L-Glutamyl 5-phosphate (R00239, EC 2.7.2.11). Catalysed by glutamate 5-kinase: V865_007287 (91106088).
- L-Glutamyl 5-phosphate => L-Glutamate 5-semialdehyde. L-Glutamate 5-semialdehyde + Orthophosphate + NADP+ <=> L-Glutamyl 5-phosphate + NADPH + H+ (R03313, EC 1.2.1.41). Catalysed by glutamate-5-semialdehyde dehydrogenase: V865_005981 (91104782).
